Coenzyme F420 biosynthesis in Streptomyces mimosae

Class: Cofactor biosynthesis. Proteins placed by automatic annotation (unreviewed entries).

Member: 2-phospho-L-lactate transferase (EC 2.7.8.28). Genes: fbiA (FH607_027420, A0A5N5ZWL4)
  enolpyruvoyl-2-diphospho-5'-guanosine + 7,8-didemethyl-8-hydroxy-5-deazariboflavin = dehydro coenzyme F420-0 + GMP + H(+) [RHEA:27510]
Member: phosphoenolpyruvate guanylyltransferase (EC 2.7.7.105). Genes: cofC (FH607_024405, A0A5N6A026)
  phosphoenolpyruvate + GTP + H(+) = enolpyruvoyl-2-diphospho-5'-guanosine + diphosphate [RHEA:30519]
Member: coenzyme F420-0:L-glutamate ligase (EC 6.3.2.31); coenzyme F420-1:gamma-L-glutamate ligase (EC 6.3.2.34); dehydro coenzyme F420 reductase (EC 1.3.8.17). Genes: fbiB (FH607_027425, A0A5N5ZUC7)
  oxidized coenzyme F420-0 + GTP + L-glutamate = oxidized coenzyme F420-1 + GDP + phosphate + H(+) [RHEA:30555]
  oxidized coenzyme F420-1 + GTP + L-glutamate = oxidized coenzyme F420-2 + GDP + phosphate + H(+) [RHEA:30523]
  oxidized coenzyme F420-0 + FMN + H(+) = dehydro coenzyme F420-0 + FMNH2 [RHEA:60360]
